Pathway: Glycolysis / Gluconeogenesis - Rhizobium indicum
KEGG pathway rii00010
Organism: Rhizobium indicum (Prokaryotes > Bacteria > Alphaproteobacteria > Rhizobium)
Derived from the reference map by orthology, which does not show that the pathway is active here.
Class: Metabolism > Carbohydrate metabolism

[Glycolysis, core module involving three-carbon compounds (module M00002, complete in this genome)]
(1) Glycerone phosphate <=> D-Glyceraldehyde 3-phosphate. D-Glyceraldehyde 3-phosphate <=> Glycerone phosphate (R01015, EC 5.3.1.1). Catalysed by triosephosphate isomerase (TIM): FFM53_001020.
(2) D-Glyceraldehyde 3-phosphate <=> 3-Phospho-D-glyceroyl phosphate. D-Glyceraldehyde 3-phosphate + Orthophosphate + NAD+ <=> 3-Phospho-D-glyceroyl phosphate + NADH + H+ (R01061, EC 1.2.1.12). Catalysed by glyceraldehyde 3-phosphate dehydrogenase (phosphorylating): gap (FFM53_017175).
(3) 3-Phospho-D-glyceroyl phosphate <=> 3-Phospho-D-glycerate. ATP + 3-Phospho-D-glycerate <=> ADP + 3-Phospho-D-glyceroyl phosphate (R01512, EC 2.7.2.3). Catalysed by phosphoglycerate kinase: FFM53_017155.
(4) 3-Phospho-D-glycerate <=> 2-Phospho-D-glycerate. 2-Phospho-D-glycerate <=> 3-Phospho-D-glycerate (R01518, EC 5.4.2.11). Catalysed by 2,3-bisphosphoglycerate-dependent phosphoglycerate mutase: FFM53_000200, FFM53_012395.
(5) 2-Phospho-D-glycerate <=> Phosphoenolpyruvate. 2-Phospho-D-glycerate <=> Phosphoenolpyruvate + H2O (R00658, EC 4.2.1.11). Catalysed by enolase 1/2/3: eno (FFM53_002315), eno (FFM53_034585).
(6) Phosphoenolpyruvate => Pyruvate. ATP + Pyruvate <=> ADP + Phosphoenolpyruvate (R00200, EC 2.7.1.40). Catalysed by pyruvate kinase: pyk (FFM53_016895).

[Pyruvate oxidation, pyruvate => acetyl-CoA (module M00307, complete in this genome)]
(1) Pyruvate + Thiamin diphosphate => 2-(alpha-Hydroxyethyl)thiamine diphosphate. Pyruvate + Thiamin diphosphate <=> 2-(alpha-Hydroxyethyl)thiamine diphosphate + CO2 (R00014, EC 1.2.4.1). Catalysed by pyruvate dehydrogenase E1 component subunit alpha: pdhA (FFM53_002305); pyruvate dehydrogenase E1 component subunit beta: FFM53_002300.
(2) 2-(alpha-Hydroxyethyl)thiamine diphosphate + Enzyme N6-(lipoyl)lysine <=> [Dihydrolipoyllysine-residue acetyltransferase] S-acetyldihydrolipoyllysine + Thiamin diphosphate (R03270, EC 1.2.4.1). Catalysed by pyruvate dehydrogenase E1 component subunit alpha: pdhA; pyruvate dehydrogenase E1 component subunit beta: FFM53_002300.
(3) [Dihydrolipoyllysine-residue acetyltransferase] S-acetyldihydrolipoyllysine <=> Acetyl-CoA + Enzyme N6-(dihydrolipoyl)lysine. Acetyl-CoA + Enzyme N6-(dihydrolipoyl)lysine <=> CoA + [Dihydrolipoyllysine-residue acetyltransferase] S-acetyldihydrolipoyllysine (R02569, EC 2.3.1.12). Catalysed by pyruvate dehydrogenase E2 component (dihydrolipoyllysine-residue acetyltransferase): FFM53_002295.
  Alternative to steps 1-3: Pyruvate => Acetyl-CoA. Pyruvate + CoA + NAD+ <=> Acetyl-CoA + CO2 + NADH + H+ (R00209, EC 1.2.1.104). Catalysed by pyruvate dehydrogenase E1 component subunit alpha: pdhA; pyruvate dehydrogenase E1 component subunit beta: FFM53_002300; dihydrolipoyl dehydrogenase: lpdA (FFM53_002280), FFM53_014870, lpdA (FFM53_035465); pyruvate dehydrogenase E2 component (dihydrolipoyllysine-residue acetyltransferase): FFM53_002295.
(4) Enzyme N6-(dihydrolipoyl)lysine <=> Enzyme N6-(lipoyl)lysine. Enzyme N6-(dihydrolipoyl)lysine + NAD+ <=> Enzyme N6-(lipoyl)lysine + NADH + H+ (R07618, EC 1.8.1.4). Catalysed by dihydrolipoyl dehydrogenase: lpdA, FFM53_014870.

[Glycolysis (Embden-Meyerhof pathway), glucose => pyruvate (module M00001, partly present)]
(1) alpha-D-Glucose => alpha-D-Glucose 6-phosphate. ATP + alpha-D-Glucose <=> ADP + alpha-D-Glucose 6-phosphate (R01786, EC 2.7.1.2). Catalysed by glucokinase: FFM53_012380; glucokinase: FFM53_026055.
(2) alpha-D-Glucose 6-phosphate <=> D-Fructose 6-phosphate (R13199, EC 5.3.1.9). Catalysed by glucose-6-phosphate isomerase: pgi (FFM53_010695).
(3) D-Fructose 6-phosphate => D-Fructose 1,6-bisphosphate. Reaction R00756 or R05805. No gene is listed for this step.
(4) D-Fructose 1,6-bisphosphate <=> Glycerone phosphate + D-Glyceraldehyde 3-phosphate (R01068, EC 4.1.2.13). Catalysed by fructose-bisphosphate aldolase, class I: FFM53_017150; fructose-bisphosphate aldolase, class II: FFM53_025770; fructose-bisphosphate aldolase, class I: FFM53_009955, FFM53_026090.
(5) Glycerone phosphate <=> D-Glyceraldehyde 3-phosphate. Reaction R01015 (FFM53_001020), as in step 1 of module M00002.
(6) D-Glyceraldehyde 3-phosphate <=> 3-Phospho-D-glyceroyl phosphate. Reaction R01061 (gap), as in step 2 of module M00002.
(7) 3-Phospho-D-glyceroyl phosphate <=> 3-Phospho-D-glycerate. Reaction R01512 (FFM53_017155), as in step 3 of module M00002.
(8) 3-Phospho-D-glycerate <=> 2-Phospho-D-glycerate. Reaction R01518 (FFM53_000200, FFM53_012395), as in step 4 of module M00002.
(9) 2-Phospho-D-glycerate <=> Phosphoenolpyruvate. Reaction R00658 (eno), as in step 5 of module M00002.
(10) Phosphoenolpyruvate => Pyruvate. Reaction R00200 (pyk), as in step 6 of module M00002.

[Further reactions]
  Oxaloacetate => Phosphoenolpyruvate. ATP + Oxaloacetate <=> ADP + Phosphoenolpyruvate + CO2 (R00341, EC 4.1.1.49). Catalysed by phosphoenolpyruvate carboxykinase (ATP): FFM53_013140.
  alpha-D-Glucose <=> beta-D-Glucose (R01602, EC 5.1.3.3). Catalysed by aldose 1-epimerase: FFM53_013970, FFM53_016030.
  beta-D-Glucose => beta-D-Glucose 6-phosphate. ATP + beta-D-Glucose <=> ADP + beta-D-Glucose 6-phosphate (R01600, EC 2.7.1.2). Catalysed by glucokinase: FFM53_012380; glucokinase: FFM53_026055.
  alpha-D-Glucose 6-phosphate <=> beta-D-Glucose 6-phosphate (R02739, EC 5.3.1.9). Catalysed by glucose-6-phosphate isomerase: pgi.
  alpha-D-Glucose 6-phosphate <=> beta-D-Fructose 6-phosphate (R02740, EC 5.3.1.9). Catalysed by glucose-6-phosphate isomerase: pgi.
  D-Fructose 6-phosphate <=> D-Fructose 1,6-bisphosphate. Diphosphate + D-Fructose 6-phosphate <=> Orthophosphate + D-Fructose 1,6-bisphosphate (R00764, EC 2.7.1.90). Catalysed by diphosphate-dependent phosphofructokinase: FFM53_020790.
  Pyruvate <=> Phosphoenolpyruvate. ATP + Pyruvate + Orthophosphate <=> AMP + Phosphoenolpyruvate + Diphosphate (R00206, EC 2.7.9.1). Catalysed by pyruvate, orthophosphate dikinase: FFM53_007810.
  Acetate => Acetyl-CoA. ATP + Acetate + CoA <=> AMP + Diphosphate + Acetyl-CoA (R00235, EC 6.2.1.1). Catalysed by acetyl-CoA synthetase: acs (FFM53_013400), FFM53_015555, acs (FFM53_032730).
  Acetaldehyde <=> Acetate. Acetaldehyde + NAD+ + H2O <=> Acetate + NADH + H+ (R00710, EC 1.2.1.3). Catalysed by aldehyde dehydrogenase (NAD+): FFM53_024295, FFM53_027205.
  Acetaldehyde <=> Acetate. Acetaldehyde + NADP+ + H2O <=> Acetate + NADPH + H+ (R00711, EC 1.2.1.-). Catalysed by aldehyde dehydrogenase: FFM53_015835.
  Ethanol <=> Acetaldehyde. Ethanol + NADP+ <=> Acetaldehyde + NADPH + H+ (R00746, EC 1.1.1.2). Catalysed by alcohol dehydrogenase (NADP+): FFM53_021835.
  Ethanol <=> Acetaldehyde. Ethanol + NAD+ <=> Acetaldehyde + NADH + H+ (R00754, EC 1.1.1.1). Catalysed by alcohol dehydrogenase: FFM53_006445; S-(hydroxymethyl)glutathione dehydrogenase / alcohol dehydrogenase: FFM53_027565; alcohol dehydrogenase, propanol-preferring: FFM53_006445, FFM53_011740.
  D-Glucose 1-phosphate <=> alpha-D-Glucose 6-phosphate (R00959, EC 5.4.2.2). Catalysed by phosphoglucomutase: FFM53_016585.

[Modules complete in this genome]
  Glycolysis, core module involving three-carbon compounds (M00002)
  Pyruvate oxidation, pyruvate => acetyl-CoA (M00307)
